EMBL GEMs Pusillimonas noertemannii BS8: Lipids
Organism: Pusillimonas noertemannii BS8
6 reactions and 4 genes.
The model file names no subsystems; reactions are grouped by the subsystem or pathway that their identifiers have in BiGG, VMH, KEGG or MetaCyc, so a group may be only a fragment of its pathway.

1. Acetyl CoA C acyltransferase  decanoyl CoA, EC 2.3.1.16
   Acetyl-CoA + Decanoyl CoA <-> 3-Oxododecanoyl-CoA + CoA  (cytosol)
   Genes: WP_017523815.1

2. Acetyl CoA C acyltransferase  dodecanoyl CoA
   Acetyl-CoA + Dodecanoyl CoA n C120CoA <-> 3-Oxotetradecanoyl-CoA + CoA  (cytosol)
   Genes: WP_017523815.1

3. Acyl CoA dehydrogenase  2 methylbutnoyl CoA, EC 1.3.99.2
   O2 + 2 2-Methylbutanoyl-CoA -> 2 H2O + 2 Trans-2-Methylbut-2-enoyl-CoA  (cytosol)
   Genes: WP_017524149.1 or WP_017524585.1

4. Acyl CoA dehydrogenase  decanoyl CoA, EC 1.1.1, 1.3.99.3
   NAD+ + Decanoyl CoA <-> Trans-Dec-2-enoyl-CoA + H+ + NADH  (cytosol)
   Genes: WP_017524149.1

5. Acyl CoA dehydrogenase  dodecanoyl CoA
   NAD+ + Dodecanoyl CoA n C120CoA <-> H+ + NADH + Trans Dodec 2 enoyl CoA  (cytosol)
   Genes: WP_017524149.1

6. 3 hydroxyacyl CoA dehydrogenase
   NAD+ + 3-Hydroxy-2-methylpropanoate -> H+ + NADH + S Methylmalonate semialdehyde  (cytosol)
   Genes: WP_040548632.1

Genes: WP_017523815.1, WP_017524149.1, WP_017524585.1, WP_040548632.1